Protein translocation > chloroplast > thylakoid membrane Sec1 translocation system > component SecA1
Vanilla planifolia, MapMan bin assignment (PLAZA 5.0)

Identifier: 23.1.5.1
Parent bin: Protein translocation > chloroplast > thylakoid membrane Sec1 translocation system

Genes assigned to this bin (1):
- HPP92_018286
